A KEGG organism pathway
Organism: Lacinutrix neustonica (Prokaryotes > Bacteria > Bacteroidota > Lacinutrix)
Genes are placed on KEGG's reference pathway by orthology. The organism may not use every step.

Genes:
N7U66_19175: glycosyltransferase [K16703; EC 2.4.-.-]
N7U66_16365: serine O-acetyltransferase [K00640; EC 2.3.1.30]
N7U66_19285: serine acetyltransferase [K00640; EC 2.3.1.30]
N7U66_19220: polysaccharide pyruvyl transferase family protein [K13665]

This pathway is Exopolysaccharide biosynthesis - Lacinutrix neustonica.
KEGG pathway lnu00543
Class: Metabolism > Glycan biosynthesis and metabolism

Extracellular polysaccharides or exopolysaccharides (EPS) are diverse macromolecules synthesized by microorganisms and secreted into the surrounding environment. Major parts of biofilms for bacterial communities are formed by exopolysaccharides, such as colonic acid, alginate, Psl polysaccharide, poly-N-acetyl-glucosamine and vibrio polysaccharide. Other examples of EPSs include amylovoran and stewartan in plant-pathogenic bacteria, as well as industrially used xanthan.
